Organism: Vespula vulgaris. Proteins placed by automatic annotation (unreviewed entries).

Sub-pathway: nicotinate D-ribonucleotide from nicotinate
Step 1 of 1: nicotinate phosphoribosyltransferase (EC 6.3.4.21). Genes: HZH66_011641 (A0A834JEW8)
  5-phospho-alpha-D-ribose 1-diphosphate + nicotinate + ATP + H2O = nicotinate beta-D-ribonucleotide + ADP + phosphate + diphosphate [RHEA:36163]

Sub-pathway: deamido-NAD(+) from nicotinate D-ribonucleotide
Step 1 of 1: nicotinate-nucleotide adenylyltransferase (EC 2.7.7.18). Genes: HZH66_002331 (A0A834NH74)
  nicotinate beta-D-ribonucleotide + ATP + H(+) = deamido-NAD(+) + diphosphate [RHEA:22860]

Sub-pathway: NAD(+) from deamido-NAD(+) (L-Gln route)
Step 1 of 1: NAD(+) synthase (glutamine-hydrolyzing) (EC 6.3.5.1). Genes: HZH66_005215 (A0A834ND06)
  deamido-NAD(+) + L-glutamine + ATP + H2O = L-glutamate + AMP + diphosphate + NAD(+) + H(+) [RHEA:24384]

Sub-pathway: quinolinate from L-kynurenine
Step 1 of 3: kynurenine 3-monooxygenase (EC 1.14.13.9). Genes: HZH66_012554 (A0A834MUM1)
  L-kynurenine + NADPH + O2 + H(+) = 3-hydroxy-L-kynurenine + NADP(+) + H2O [RHEA:20545]

Pathway: NAD(+) biosynthesis (cofactor biosynthesis) in Vespula vulgaris.
